EMBL GEMs Coraliomargarita akajimensis DSM 45221: Transport, Outer Membrane Porin
Organism: Coraliomargarita akajimensis DSM 45221
31 reactions and 3 genes.
The model file names no subsystems; reactions are grouped by the subsystem or pathway that their identifiers have in BiGG, VMH, KEGG or MetaCyc, so a group may be only a fragment of its pathway.

1. 4-hydroxy-benzyl alcohol transport via diffusion (extracellular to periplasm)
   4-Hydroxy-benzyl alcohol [extracellular space] <-> 4-Hydroxy-benzyl alcohol [periplasm]

2. Adenine transport via diffusion (extracellular to periplasm)
   Adenine [extracellular space] <-> Adenine [periplasm]

3. D-alanyl-D-alanine (DalaDala) transport via diffusion (extracellular to periplasm)
   D-Alanyl-D-alanine [extracellular space] <-> D-Alanyl-D-alanine [periplasm]

4. GlcNAc-anhMurNAc transport via diffusion (extracellular to periplasm)
   N-Acetyl-D-glucosamine(anhydrous)N-Acetylmuramic acid [extracellular space] <-> N-Acetyl-D-glucosamine(anhydrous)N-Acetylmuramic acid [periplasm]

5. L-aspartate transport via diffusion (extracellular to periplasm)
   L-Aspartate [extracellular space] <-> L-Aspartate [periplasm]

6. Calcium (Ca+2) transport via diffusion (extracellular to periplasm), EC 3.6.3.8
   Calcium [extracellular space] <-> Calcium [periplasm]

7. Copper (Cu+2) transport via diffusion (extracellular to periplasm)
   Cu2+ [extracellular space] <-> Cu2+ [periplasm]

8. D-Alanine transport via diffusion (extracellular to periplasm)
   D-Alanine [extracellular space] <-> D-Alanine [periplasm]

9. D-arabinose transport via diffusion (extracellular to periplasm)
   D Arabinose [extracellular space] <-> D Arabinose [periplasm]
   Genes: WP_013044663.1

10. Iron (II) transport via diffusion (extracellular to periplasm)
   Fe2+ [extracellular space] <-> Fe2+ [periplasm]

11. D-fructose transport via diffusion (extracellular to periplasm)
   D-Fructose [extracellular space] <-> D-Fructose [periplasm]

12. D-glucose 1-phosphate transport via diffusion
   D-Glucose 1-phosphate [extracellular space] <-> D-Glucose 1-phosphate [periplasm]

13. Glycero-3-phosphoethanolamine transport via diffusion (extracellular to periplasm)
   Sn-Glycero-3-phosphoethanolamine [extracellular space] <-> Sn-Glycero-3-phosphoethanolamine [periplasm]

14. D-galactose 1-phosphate transport via diffusion (extracellular to periplasm)
   Alpha-D-Galactose 1-phosphate [extracellular space] <-> Alpha-D-Galactose 1-phosphate [periplasm]

15. L-galactonate transport via diffusion (extracellular to periplasm)
   L-Galactonate [extracellular space] <-> L-Galactonate [periplasm]

16. D-gluconate transport via diffusion (extracellular to periplasm)
   D-Gluconate [extracellular space] <-> D-Gluconate [periplasm]

17. Glucose transport via diffusion (extracellular to periplasm)
   D-Glucose [extracellular space] <-> D-Glucose [periplasm]
   Genes: WP_083777410.1

18. H2O transport via diffusion (extracellular to periplasm)
   H2O [extracellular space] <-> H2O [periplasm]
   Genes: WP_013043196.1 (can also be spontaneous)

19. H2s transport via diffusion (extracellular to periplasm)
   Hydrogen sulfide [extracellular space] <-> Hydrogen sulfide [periplasm]

20. Hexanoate transport via diffusion (extracellular to periplasm)
   Hexanoate (n-C6:0) [extracellular space] <-> Hexanoate (n-C6:0) [periplasm]

21. Indole transport via diffusion (extracellular to periplasm)
   Indole [extracellular space] <-> Indole [periplasm]

22. Inositol transport via diffusion (extracellular to periplasm)
   Myo-Inositol [extracellular space] <-> Myo-Inositol [periplasm]

23. Magnesium (Mg+2) transport via diffusion (extracellular to periplasm)
   Magnesium [extracellular space] <-> Magnesium [periplasm]

24. Ammonia transport via diffusion (extracellular to periplasm)
   Ammonium [extracellular space] <-> Ammonium [periplasm]
   Genes: none (spontaneous)

25. Nitrite transport via diffusion (extracellular to periplasm)
   Nitrite [extracellular space] <-> Nitrite [periplasm]

26. Octanoate transport via diffusion (extracellular to periplasm)
   Octanoate (n-C8:0) [extracellular space] <-> Octanoate (n-C8:0) [periplasm]

27. Propionate transport via diffusion
   Propionate (n-C3:0) [extracellular space] <-> Propionate (n-C3:0) [periplasm]

28. Sulfite transport via diffusion (extracellular to periplasm)
   Sulfite [extracellular space] <-> Sulfite [periplasm]

29. D-tartrate transport via diffusion (extracellular to periplasm)
   D-tartrate [extracellular space] <-> D-tartrate [periplasm]

30. Urea transport via diffusion (extracellular to periplasm)
   Urea [extracellular space] <-> Urea [periplasm]

31. D-xylose transport via diffusion (extracellular to periplasm)
   D-Xylose [extracellular space] <-> D-Xylose [periplasm]